# Fatty acid biosynthesis - Vibrio sinaloensis
KEGG pathway vsi00061
Organism: Vibrio sinaloensis (Prokaryotes > Bacteria > other Gammaproteobacteria > Vibrio)
Genes are placed on KEGG's reference pathway by orthology. The organism may not use every step.
Only part of this genome's gene assignments is listed here.
Class: Metabolism > Lipid metabolism

## Fatty acid biosynthesis, elongation (module M00083, complete in this genome)
1. Acetyl-[acyl-carrier protein] + Malonyl-[acyl-carrier protein] => Acetoacetyl-[acp]. Acetyl-[acyl-carrier protein] + Malonyl-[acyl-carrier protein] <=> Acetoacetyl-[acp] + CO2 + Acyl-carrier protein (R04355, EC 2.3.1.179, 2.3.1.41). Catalysed by 3-oxoacyl-[acyl-carrier-protein] synthase I: fabB (MTO69_09335), MTO69_16530; 3-oxoacyl-[acyl-carrier-protein] synthase II: fabF (MTO69_04635), MTO69_16545.
2. Acetoacetyl-[acp] <=> (3R)-3-Hydroxybutanoyl-[acyl-carrier protein]. (3R)-3-Hydroxybutanoyl-[acyl-carrier protein] + NADP+ <=> Acetoacetyl-[acp] + NADPH + H+ (R04533, EC 1.1.1.100). Catalysed by 3-oxoacyl-[acyl-carrier protein] reductase: fabG (MTO69_04625), MTO69_14600, MTO69_14740, MTO69_16540.
3. (3R)-3-Hydroxybutanoyl-[acyl-carrier protein] <=> But-2-enoyl-[acyl-carrier protein]. (3R)-3-Hydroxybutanoyl-[acyl-carrier protein] <=> But-2-enoyl-[acyl-carrier protein] + H2O (R04428, EC 4.2.1.59). Catalysed by 3-hydroxyacyl-[acyl-carrier protein] dehydratase / trans-2-decenoyl-[acyl-carrier protein] isomerase: fabA (MTO69_07005); 3-hydroxyacyl-[acyl-carrier-protein] dehydratase: fabZ (MTO69_03170).
4. But-2-enoyl-[acyl-carrier protein] <=> Butyryl-[acp]. Butyryl-[acp] + NAD+ <=> But-2-enoyl-[acyl-carrier protein] + NADH + H+ (R04429, EC 1.3.1.9). Catalysed by enoyl-[acyl-carrier protein] reductase / trans-2-enoyl-CoA reductase (NAD+): MTO69_08340, MTO69_13895.
5. Butyryl-[acp] + Malonyl-[acyl-carrier protein] => 3-Oxohexanoyl-[acp]. Butyryl-[acp] + Malonyl-[acyl-carrier protein] <=> 3-Oxohexanoyl-[acp] + CO2 + Acyl-carrier protein (R04952, EC 2.3.1.179, 2.3.1.41). Catalysed by 3-oxoacyl-[acyl-carrier-protein] synthase I: fabB, MTO69_16530; 3-oxoacyl-[acyl-carrier-protein] synthase II: fabF, MTO69_16545.
6. 3-Oxohexanoyl-[acp] <=> (3R)-3-Hydroxyhexanoyl-[acyl-carrier protein]. (3R)-3-Hydroxyhexanoyl-[acyl-carrier protein] + NADP+ <=> 3-Oxohexanoyl-[acp] + NADPH + H+ (R04953, EC 1.1.1.100). Catalysed by 3-oxoacyl-[acyl-carrier protein] reductase: fabG, MTO69_14600, MTO69_14740, MTO69_16540.
7. (3R)-3-Hydroxyhexanoyl-[acyl-carrier protein] <=> trans-Hex-2-enoyl-[acp]. (3R)-3-Hydroxyhexanoyl-[acyl-carrier protein] <=> trans-Hex-2-enoyl-[acp] + H2O (R04954, EC 4.2.1.59). Catalysed by 3-hydroxyacyl-[acyl-carrier protein] dehydratase / trans-2-decenoyl-[acyl-carrier protein] isomerase: fabA; 3-hydroxyacyl-[acyl-carrier-protein] dehydratase: fabZ.
8. trans-Hex-2-enoyl-[acp] <=> Hexanoyl-[acp]. Hexanoyl-[acp] + NAD+ <=> trans-Hex-2-enoyl-[acp] + NADH + H+ (R04955, EC 1.3.1.9). Catalysed by enoyl-[acyl-carrier protein] reductase / trans-2-enoyl-CoA reductase (NAD+): MTO69_08340, MTO69_13895.
9. Hexanoyl-[acp] + Malonyl-[acyl-carrier protein] => 3-Oxooctanoyl-[acp]. Hexanoyl-[acp] + Malonyl-[acyl-carrier protein] <=> 3-Oxooctanoyl-[acp] + CO2 + Acyl-carrier protein (R04957, EC 2.3.1.179, 2.3.1.41). Catalysed by 3-oxoacyl-[acyl-carrier-protein] synthase I: fabB, MTO69_16530; 3-oxoacyl-[acyl-carrier-protein] synthase II: fabF, MTO69_16545.
10. 3-Oxooctanoyl-[acp] <=> (3R)-3-Hydroxyoctanoyl-[acyl-carrier protein]. (3R)-3-Hydroxyoctanoyl-[acyl-carrier protein] + NADP+ <=> 3-Oxooctanoyl-[acp] + NADPH + H+ (R04536, EC 1.1.1.100). Catalysed by 3-oxoacyl-[acyl-carrier protein] reductase: fabG, MTO69_14600, MTO69_14740, MTO69_16540.
11. (3R)-3-Hydroxyoctanoyl-[acyl-carrier protein] <=> trans-Oct-2-enoyl-[acp]. (3R)-3-Hydroxyoctanoyl-[acyl-carrier protein] <=> trans-Oct-2-enoyl-[acp] + H2O (R04537, EC 4.2.1.59). Catalysed by 3-hydroxyacyl-[acyl-carrier protein] dehydratase / trans-2-decenoyl-[acyl-carrier protein] isomerase: fabA; 3-hydroxyacyl-[acyl-carrier-protein] dehydratase: fabZ.
12. trans-Oct-2-enoyl-[acp] <=> Octanoyl-[acp]. Octanoyl-[acp] + NAD+ <=> trans-Oct-2-enoyl-[acp] + NADH + H+ (R04958, EC 1.3.1.9). Catalysed by enoyl-[acyl-carrier protein] reductase / trans-2-enoyl-CoA reductase (NAD+): MTO69_08340, MTO69_13895.
13. Octanoyl-[acp] + Malonyl-[acyl-carrier protein] => 3-Oxodecanoyl-[acp]. Octanoyl-[acp] + Malonyl-[acyl-carrier protein] <=> 3-Oxodecanoyl-[acp] + CO2 + Acyl-carrier protein (R04960, EC 2.3.1.179, 2.3.1.41). Catalysed by 3-oxoacyl-[acyl-carrier-protein] synthase I: fabB, MTO69_16530; 3-oxoacyl-[acyl-carrier-protein] synthase II: fabF, MTO69_16545.
14. 3-Oxodecanoyl-[acp] <=> (3R)-3-Hydroxydecanoyl-[acyl-carrier protein]. (3R)-3-Hydroxydecanoyl-[acyl-carrier protein] + NADP+ <=> 3-Oxodecanoyl-[acp] + NADPH (R04534, EC 1.1.1.100). Catalysed by 3-oxoacyl-[acyl-carrier protein] reductase: fabG, MTO69_14600, MTO69_14740, MTO69_16540.
15. (3R)-3-Hydroxydecanoyl-[acyl-carrier protein] <=> trans-Dec-2-enoyl-[acp]. (3R)-3-Hydroxydecanoyl-[acyl-carrier protein] <=> trans-Dec-2-enoyl-[acp] + H2O (R04535, EC 4.2.1.59). Catalysed by 3-hydroxyacyl-[acyl-carrier protein] dehydratase / trans-2-decenoyl-[acyl-carrier protein] isomerase: fabA; 3-hydroxyacyl-[acyl-carrier-protein] dehydratase: fabZ.
16. trans-Dec-2-enoyl-[acp] <=> Decanoyl-[acp]. Decanoyl-[acp] + NAD+ <=> trans-Dec-2-enoyl-[acp] + NADH + H+ (R04961, EC 1.3.1.9). Catalysed by enoyl-[acyl-carrier protein] reductase / trans-2-enoyl-CoA reductase (NAD+): MTO69_08340, MTO69_13895.
17. Decanoyl-[acp] + Malonyl-[acyl-carrier protein] => 3-Oxododecanoyl-[acp]. Decanoyl-[acp] + Malonyl-[acyl-carrier protein] <=> 3-Oxododecanoyl-[acp] + CO2 + Acyl-carrier protein (R04963, EC 2.3.1.179, 2.3.1.41). Catalysed by 3-oxoacyl-[acyl-carrier-protein] synthase I: fabB, MTO69_16530; 3-oxoacyl-[acyl-carrier-protein] synthase II: fabF, MTO69_16545.
18. 3-Oxododecanoyl-[acp] <=> (3R)-3-Hydroxydodecanoyl-[acyl-carrier protein]. (3R)-3-Hydroxydodecanoyl-[acyl-carrier protein] + NADP+ <=> 3-Oxododecanoyl-[acp] + NADPH + H+ (R04964, EC 1.1.1.100). Catalysed by 3-oxoacyl-[acyl-carrier protein] reductase: fabG, MTO69_14600, MTO69_14740, MTO69_16540.
19. (3R)-3-Hydroxydodecanoyl-[acyl-carrier protein] <=> trans-Dodec-2-enoyl-[acp]. (3R)-3-Hydroxydodecanoyl-[acyl-carrier protein] <=> trans-Dodec-2-enoyl-[acp] + H2O (R04965, EC 4.2.1.59). Catalysed by 3-hydroxyacyl-[acyl-carrier protein] dehydratase / trans-2-decenoyl-[acyl-carrier protein] isomerase: fabA; 3-hydroxyacyl-[acyl-carrier-protein] dehydratase: fabZ.
20. trans-Dodec-2-enoyl-[acp] <=> Dodecanoyl-[acyl-carrier protein]. Dodecanoyl-[acyl-carrier protein] + NAD+ <=> trans-Dodec-2-enoyl-[acp] + NADH + H+ (R04724, EC 1.3.1.9). Catalysed by enoyl-[acyl-carrier protein] reductase / trans-2-enoyl-CoA reductase (NAD+): MTO69_08340, MTO69_13895.
21. Dodecanoyl-[acyl-carrier protein] + Malonyl-[acyl-carrier protein] => 3-Oxotetradecanoyl-[acp]. Dodecanoyl-[acyl-carrier protein] + Malonyl-[acyl-carrier protein] <=> 3-Oxotetradecanoyl-[acp] + CO2 + Acyl-carrier protein (R04726, EC 2.3.1.179, 2.3.1.41). Catalysed by 3-oxoacyl-[acyl-carrier-protein] synthase I: fabB, MTO69_16530; 3-oxoacyl-[acyl-carrier-protein] synthase II: fabF, MTO69_16545.
22. 3-Oxotetradecanoyl-[acp] <=> (3R)-3-Hydroxytetradecanoyl-[acyl-carrier protein]. (3R)-3-Hydroxytetradecanoyl-[acyl-carrier protein] + NADP+ <=> 3-Oxotetradecanoyl-[acp] + NADPH + H+ (R04566, EC 1.1.1.100). Catalysed by 3-oxoacyl-[acyl-carrier protein] reductase: fabG, MTO69_14600, MTO69_14740, MTO69_16540.
23. (3R)-3-Hydroxytetradecanoyl-[acyl-carrier protein] <=> trans-Tetradec-2-enoyl-[acp]. (3R)-3-Hydroxytetradecanoyl-[acyl-carrier protein] <=> trans-Tetradec-2-enoyl-[acp] + H2O (R04568, EC 4.2.1.59). Catalysed by 3-hydroxyacyl-[acyl-carrier protein] dehydratase / trans-2-decenoyl-[acyl-carrier protein] isomerase: fabA; 3-hydroxyacyl-[acyl-carrier-protein] dehydratase: fabZ.
24. trans-Tetradec-2-enoyl-[acp] <=> Tetradecanoyl-[acp]. Tetradecanoyl-[acp] + NAD+ <=> trans-Tetradec-2-enoyl-[acp] + NADH + H+ (R04966, EC 1.3.1.9). Catalysed by enoyl-[acyl-carrier protein] reductase / trans-2-enoyl-CoA reductase (NAD+): MTO69_08340, MTO69_13895.
25. Tetradecanoyl-[acp] + Malonyl-[acyl-carrier protein] => 3-Oxohexadecanoyl-[acp]. Tetradecanoyl-[acp] + Malonyl-[acyl-carrier protein] <=> 3-Oxohexadecanoyl-[acp] + CO2 + Acyl-carrier protein (R04968, EC 2.3.1.179, 2.3.1.41). Catalysed by 3-oxoacyl-[acyl-carrier-protein] synthase I: fabB, MTO69_16530; 3-oxoacyl-[acyl-carrier-protein] synthase II: fabF, MTO69_16545.
26. 3-Oxohexadecanoyl-[acp] <=> (3R)-3-Hydroxypalmitoyl-[acyl-carrier protein]. (3R)-3-Hydroxypalmitoyl-[acyl-carrier protein] + NADP+ <=> 3-Oxohexadecanoyl-[acp] + NADPH + H+ (R04543, EC 1.1.1.100). Catalysed by 3-oxoacyl-[acyl-carrier protein] reductase: fabG, MTO69_14600, MTO69_14740, MTO69_16540.
27. (3R)-3-Hydroxypalmitoyl-[acyl-carrier protein] <=> trans-Hexadec-2-enoyl-[acp]. (3R)-3-Hydroxypalmitoyl-[acyl-carrier protein] <=> trans-Hexadec-2-enoyl-[acp] + H2O (R04544, EC 4.2.1.59). Catalysed by 3-hydroxyacyl-[acyl-carrier protein] dehydratase / trans-2-decenoyl-[acyl-carrier protein] isomerase: fabA; 3-hydroxyacyl-[acyl-carrier-protein] dehydratase: fabZ.
28. trans-Hexadec-2-enoyl-[acp] <=> Hexadecanoyl-[acp]. Hexadecanoyl-[acp] + NAD+ <=> trans-Hexadec-2-enoyl-[acp] + NADH + H+ (R04969, EC 1.3.1.9). Catalysed by enoyl-[acyl-carrier protein] reductase / trans-2-enoyl-CoA reductase (NAD+): MTO69_08340, MTO69_13895.

## Fatty acid biosynthesis, initiation (module M00082, complete in this genome)
1. Acetyl-CoA <=> Malonyl-CoA. ATP + Acetyl-CoA + HCO3- <=> ADP + Orthophosphate + Malonyl-CoA (R00742, EC 6.4.1.2). Catalysed by acetyl-CoA carboxylase, biotin carboxylase subunit: accC (MTO69_00930); acetyl-CoA carboxylase carboxyl transferase subunit alpha: accA (MTO69_03195); acetyl-CoA carboxylase carboxyl transferase subunit beta: accD (MTO69_09310); acetyl-CoA carboxylase biotin carboxyl carrier protein: accB (MTO69_00935).
2. Malonyl-CoA => Malonyl-[acyl-carrier protein]. Malonyl-CoA + Acyl-carrier protein <=> CoA + Malonyl-[acyl-carrier protein] (R01626, EC 2.3.1.39). Catalysed by [acyl-carrier-protein] S-malonyltransferase: fabD (MTO69_04620).
3. From the substrate of step 1: Acetyl-CoA => Acetyl-[acyl-carrier protein]. Reaction R01624.
4. Acetyl-[acyl-carrier protein] + Malonyl-[acyl-carrier protein] => Acetoacetyl-[acp]. Reaction R04355 (fabB, MTO69_16530, fabF, MTO69_16545), as in step 1 of module M00083.
* Alternative to steps 3-4: Acetyl-CoA + Malonyl-[acyl-carrier protein] => Acetoacetyl-[acp]. Acetyl-CoA + Malonyl-[acyl-carrier protein] <=> Acetoacetyl-[acp] + CoA + CO2 (R10707, EC 2.3.1.180). Catalysed by 3-oxoacyl-[acyl-carrier-protein] synthase III: MTO69_04615, MTO69_14500.

## Further reactions
* Hexadecanoic acid => Palmitoyl-CoA. ATP + Hexadecanoic acid + CoA <=> AMP + Palmitoyl-CoA + Diphosphate (R01280, EC 6.2.1.3). Catalysed by long-chain-fatty-acid---CoA ligase: MTO69_02135, fadD (MTO69_04570), MTO69_10750.
* Acyl-[acyl-carrier protein] + Malonyl-[acyl-carrier protein] => 3-Oxoacyl-[acyl-carrier protein]. Acyl-[acyl-carrier protein] + Malonyl-[acyl-carrier protein] <=> 3-Oxoacyl-[acyl-carrier protein] + CO2 + Acyl-carrier protein (R02768, EC 2.3.1.179, 2.3.1.41). Catalysed by 3-oxoacyl-[acyl-carrier-protein] synthase I: fabB, MTO69_16530; 3-oxoacyl-[acyl-carrier-protein] synthase II: fabF, MTO69_16545.
* 3-Oxoacyl-[acyl-carrier protein] <=> (3R)-3-Hydroxyacyl-[acyl-carrier protein]. (3R)-3-Hydroxyacyl-[acyl-carrier protein] + NADP+ <=> 3-Oxoacyl-[acyl-carrier protein] + NADPH + H+ (R02767, EC 1.1.1.100). Catalysed by 3-oxoacyl-[acyl-carrier protein] reductase: fabG, MTO69_14600, MTO69_14740, MTO69_16540.
* (3R)-3-Hydroxyacyl-[acyl-carrier protein] <=> trans-2,3-Dehydroacyl-[acyl-carrier protein]. (3R)-3-Hydroxyacyl-[acyl-carrier protein] <=> trans-2,3-Dehydroacyl-[acyl-carrier protein] + H2O (R10208, EC 4.2.1.59). Catalysed by 3-hydroxyacyl-[acyl-carrier protein] dehydratase / trans-2-decenoyl-[acyl-carrier protein] isomerase: fabA; 3-hydroxyacyl-[acyl-carrier-protein] dehydratase: fabZ.
* trans-2,3-Dehydroacyl-[acyl-carrier protein] <=> Acyl-[acyl-carrier protein]. Acyl-[acyl-carrier protein] + NAD+ <=> trans-2,3-Dehydroacyl-[acyl-carrier protein] + NADH + H+ (R01403, EC 1.3.1.9). Catalysed by enoyl-[acyl-carrier protein] reductase / trans-2-enoyl-CoA reductase (NAD+): MTO69_08340, MTO69_13895.
* Hexadecanoyl-[acp] + Malonyl-[acyl-carrier protein] => 3-Oxostearoyl-[acp]. Hexadecanoyl-[acp] + Malonyl-[acyl-carrier protein] <=> 3-Oxostearoyl-[acp] + Acyl-carrier protein + CO2 (R07762, EC 2.3.1.179, 2.3.1.41). Catalysed by 3-oxoacyl-[acyl-carrier-protein] synthase I: fabB, MTO69_16530; 3-oxoacyl-[acyl-carrier-protein] synthase II: fabF, MTO69_16545.
* 3-Oxostearoyl-[acp] <=> (3R)-3-Hydroxyoctadecanoyl-[acyl-carrier protein]. 3-Oxostearoyl-[acp] + NADPH + H+ <=> (3R)-3-Hydroxyoctadecanoyl-[acyl-carrier protein] + NADP+ (R07763, EC 1.1.1.100). Catalysed by 3-oxoacyl-[acyl-carrier protein] reductase: fabG, MTO69_14600, MTO69_14740, MTO69_16540.
* (3R)-3-Hydroxyoctadecanoyl-[acyl-carrier protein] <=> (2E)-Octadecenoyl-[acp]. (3R)-3-Hydroxyoctadecanoyl-[acyl-carrier protein] <=> (2E)-Octadecenoyl-[acp] + H2O (R07764, EC 2.3.1.-, 4.2.1.-). Catalysed by 3-hydroxyacyl-[acyl-carrier-protein] dehydratase: fabZ.
* trans-Dec-2-enoyl-[acp] <=> cis-Dec-3-enoyl-[acp] (R07639, EC 5.3.3.14). Catalysed by 3-hydroxyacyl-[acyl-carrier protein] dehydratase / trans-2-decenoyl-[acyl-carrier protein] isomerase: fabA.
* Long-chain fatty acid => Long-chain acyl-CoA. ATP + Long-chain fatty acid + CoA <=> AMP + Diphosphate + Long-chain acyl-CoA (R00390, EC 6.2.1.3). Catalysed by long-chain-fatty-acid---CoA ligase: MTO69_02135, fadD, MTO69_10750.

## Modules complete in this genome
* beta-Oxidation, acyl-CoA synthesis (M00086)
* Fatty acid biosynthesis, initiation (M00082)
* Fatty acid biosynthesis, elongation (M00083)
